Gut microbiome atlas model msp_1180: Drug metabolism - other enzymes
Organism: unclassified RF39 Mollicutes (metagenomic species pangenome msp_1180)
4 reactions.
The model file names no subsystems; reactions are grouped by the subsystem or pathway that their identifiers have in BiGG, VMH, KEGG or MetaCyc, so a group may be only a fragment of its pathway.

- NH3 + Doxifluridine -> H2O + H+ + 5'-Deoxy-5-fluorocytidine in the cytosol. 5'-deoxy-5-fluorocytidine aminohydrolase (EC 3.5.4.5), no gene assigned.
- PRPP + 5-FU -> PPi + 5-Fluorouridine monophosphate in the cytosol. 5-fluorouridine monophosphate:diphosphate (EC 2.4.2.10), no gene assigned.
- ATP + 5-Fluorouridine <-> ADP + 5-Fluorouridine monophosphate in the cytosol. ATP:5-fluorouridine 5'-phosphotransferase (EC 2.7.1.48), no gene assigned.
- ATP + Floxuridine -> ADP + 5-Fluorodeoxyuridine monophosphate in the cytosol. ATP:5-fluorodeoxyuridine 5'-phosphotransferase (EC 2.7.1.21), no gene assigned.